Organism: Klebsiella indica. Proteins placed by automatic annotation (unreviewed entries).

Sub-pathway: iminoaspartate from L-aspartate (oxidase route)
Step 1 of 1: L-aspartate oxidase (EC 1.4.3.16). Genes: nadB (FE839_11830, A0A5R9LHY6)
  L-aspartate + O2 = iminosuccinate + H2O2 [RHEA:25876]

Sub-pathway: nicotinate D-ribonucleotide from nicotinate
Step 1 of 1: nicotinate phosphoribosyltransferase (EC 6.3.4.21). Genes: pncB (FE839_08965, A0A5R9LKE8)
  5-phospho-alpha-D-ribose 1-diphosphate + nicotinate + ATP + H2O = nicotinate beta-D-ribonucleotide + ADP + phosphate + diphosphate [RHEA:36163]

Sub-pathway: deamido-NAD(+) from nicotinate D-ribonucleotide
Step 1 of 1: nicotinate-nucleotide adenylyltransferase (EC 2.7.7.18). Genes: nadD (FE839_10160, A0A5R9LJF2)
  nicotinate beta-D-ribonucleotide + ATP + H(+) = deamido-NAD(+) + diphosphate [RHEA:22860]

Sub-pathway: NAD(+) from deamido-NAD(+) (ammonia route)
Step 1 of 1: NAD(+) synthase (EC 6.3.1.5). Genes: nadE (FE839_13345, A0A5R9LGW5)
  deamido-NAD(+) + NH4(+) + ATP = AMP + diphosphate + NAD(+) + H(+) [RHEA:21188]

Sub-pathway: quinolinate from iminoaspartate
Step 1 of 1: quinolinate synthase (EC 2.5.1.72). Genes: nadA (FE839_09725, A0A5R9LJ96)
  iminosuccinate + dihydroxyacetone phosphate = quinolinate + phosphate + 2 H2O + H(+) [RHEA:25888]

Not placed at a step:
Other members. Genes: nadC (FE839_17070, A0A5R9LF08)

Pathway: NAD(+) biosynthesis (cofactor biosynthesis) in Klebsiella indica.
